# Cell cycle organisation > mitosis and meiosis > chromatin condensation > condensin I complex > component CAP-D2A

Organism: Triticum dicoccoides
Source: MapMan bin assignment (PLAZA 5.0)

Genes assigned to this bin (2):
- TRIDC2AG015990
- TRIDC2BG019310

Identifier: 13.3.1.2.1
Parent bin: Cell cycle organisation > mitosis and meiosis > chromatin condensation > condensin I complex
